Organism: Brassica napus
Source: MapMan bin assignment (PLAZA 5.0)

Genes assigned to this bin (4):
A03p04570, C03p05130, C09p66790, A10p27090

MapMan bin: Lipid metabolism > fatty acid biosynthesis > endoplasmic reticulum-localized fatty acid elongase (FAE) system > fatty acid elongation complex > 3-hydroxyacyl-CoA dehydratase (HCD)
Identifier: 5.1.6.1.2
Parent bin: Lipid metabolism > fatty acid biosynthesis > endoplasmic reticulum-localized fatty acid elongase (FAE) system > fatty acid elongation complex
